DTTP biosynthesis in Notoacmeibacter marinus

Class: Pyrimidine metabolism. Proteins placed by automatic annotation (unreviewed entries).

Member: thymidylate synthase (EC 2.1.1.45). Genes: thyA (B7H23_09545, A0A231UX24)
  dUMP + (6R)-5,10-methylene-5,6,7,8-tetrahydrofolate = 7,8-dihydrofolate + dTMP [RHEA:12104]
